Phosphatidylserine biosynthesis in Pachyramphus minor

Class: Phospholipid metabolism. Proteins placed by automatic annotation (unreviewed entries).

Member: L-serine-phosphatidylethanolamine phosphatidyltransferase (EC 2.7.8.29). Genes: Ptdss1 (PACMIN_R11660, A0A7K5CSU6)
  a 1,2-diacyl-sn-glycero-3-phosphoethanolamine + L-serine = a 1,2-diacyl-sn-glycero-3-phospho-L-serine + ethanolamine [RHEA:27606]
  a 1,2-diacyl-sn-glycero-3-phosphocholine + L-serine = a 1,2-diacyl-sn-glycero-3-phospho-L-serine + choline [RHEA:45088]
